# Pseudoduganella albidiflava DSM 17472

Carbohydrate-active enzymes of this genome, by CAZy family (locus or protein name [GenBank protein]).
Taxonomy ID: 321983
Lineage: cellular organisms; Bacteria; Pseudomonadati; Pseudomonadota; Betaproteobacteria; Burkholderiales; Oxalobacteraceae; Telluria group; Pseudoduganella
Glycoside Hydrolases (GH) in 154 proteins; GlycosylTransferases (GT) in 60 proteins; Polysaccharide Lyases (PL) in 10 proteins; Carbohydrate Esterases (CE) in 15 proteins; Carbohydrate-Binding Modules (CBM) in 26 proteins

GH1
  EYF70_10455 [QBI01212.1]
  EYF70_00285 [QBH99443.1]
  EYF70_03860 [QBI00075.1]
  EYF70_14300 [QBI01894.1]
  EYF70_18255 [QBI02567.1]
  EYF70_25370 (fragment) [QBI05281.1]
  EYF70_14830 (fragment) [QBI05051.1]
GH2
  EYF70_11555 [QBI01417.1]
  EYF70_11915 [QBI01476.1]
  EYF70_11365 [QBI01381.1]
  EYF70_00660 [QBH99512.1]
  EYF70_12320 [QBI01547.1]
  EYF70_23245 [QBI03411.1]
  EYF70_16385 [QBI02251.1]
  EYF70_14745 [QBI01969.1]
  EYF70_14775 [QBI01975.1]
  EYF70_15105 [QBI02033.1]
  EYF70_16220 [QBI02223.1]
  EYF70_11675 [QBI04986.1]
  EYF70_14670 [QBI05047.1]
GH2+CBMnc
  EYF70_10470 [QBI04969.1]
GH3
  EYF70_06585 [QBI00560.1]
  EYF70_00295 [QBH99445.1]
  EYF70_00665 (BglX) [QBH99513.1]
  EYF70_08605 [QBI00902.1]
  EYF70_21175 [QBI03066.1]
  EYF70_08060 [QBI04905.1]
  EYF70_14975 [QBI02010.1]
  EYF70_21660 (NagZ) [QBI03149.1]
  EYF70_15110 [QBI05058.1]
GH5
  EYF70_06590 [QBI00561.1]
  EYF70_00280 [QBI04751.1]
GH5+CBM6
  EYF70_18295 [QBI02575.1]
GH9
  EYF70_23215 [QBI05243.1]
GH10
  EYF70_21105 [QBI03056.1]
GH13
  EYF70_03695 [QBI00046.1]
  EYF70_09030 [QBI00971.1]
  EYF70_10380 [QBI01202.1]
  EYF70_03675 [QBI00044.1]
  EYF70_03630 [QBI04819.1]
  EYF70_23575 [QBI05251.1]
GH16
  EYF70_29075 [QBI04421.1]
GH18
  EYF70_16860 [QBI02322.1]
  EYF70_21675 [QBI03152.1]
GH19
  EYF70_17485 [QBI02436.1]
GH20
  EYF70_16720 [QBI02300.1]
  EYF70_16835 [QBI05101.1]
  EYF70_14520 [QBI05043.1]
GH23
  EYF70_02060 [QBH99757.1]
  EYF70_20005 [QBI02876.1]
  EYF70_17885 [QBI05122.1]
  EYF70_27850 [QBI04208.1]
  EYF70_27195 [QBI04088.1]
GH24
  EYF70_22470 [QBI03281.1]
  EYF70_03650 [QBI04820.1]
GH27
  EYF70_13260 [QBI01709.1]
  EYF70_19500 [QBI02791.1]
  EYF70_16390 [QBI02252.1]
GH27+CBM51
  EYF70_07830 [QBI00769.1]
GH28
  EYF70_18450 [QBI02603.1]
  EYF70_22725 [QBI05229.1]
  EYF70_16205 [QBI02221.1]
  EYF70_02515 [QBI04797.1]
  EYF70_16745 [QBI02304.1]
  EYF70_18440 [QBI02601.1]
GH30
  EYF70_00270 [QBH99441.1]
GH31
  EYF70_08600 [QBI00901.1]
  EYF70_03660 [QBI00041.1]
  EYF70_24430 [QBI03625.1]
GH32
  EYF70_07815 [QBI00766.1]
GH33
  EYF70_24185 [QBI03578.1]
GH35
  EYF70_08595 [QBI00900.1]
  EYF70_16970 [QBI02342.1]
  EYF70_28500 [QBI04316.1]
GH35+CBM32
  EYF70_08625 [QBI00906.1]
GH36
  EYF70_07865 [QBI00775.1]
  EYF70_18425 [QBI02598.1]
GH39
  EYF70_07920 [QBI00783.1]
  EYF70_07595 [QBI00730.1]
GH42
  EYF70_07905 [QBI00781.1]
GH43
  EYF70_11910 [QBI01475.1]
  EYF70_08910 [QBI00952.1]
  EYF70_08945 [QBI00957.1]
  EYF70_11425 [QBI01391.1]
  EYF70_08940 [QBI00956.1]
  EYF70_08905 [QBI00951.1]
  EYF70_08860 [QBI00942.1]
  EYF70_11940 [QBI01481.1]
  EYF70_08865 [QBI00943.1]
  EYF70_11350 [QBI04979.1]
  EYF70_22675 [QBI03318.1]
  EYF70_16715 [QBI02299.1]
  EYF70_22775 [QBI03331.1]
  EYF70_16755 [QBI02306.1]
GH43+CBM13
  EYF70_28915 [QBI04389.1]
GH43+CBM91
  EYF70_14180 [QBI01871.1]
  EYF70_14040 [QBI01847.1]
  EYF70_02145 [QBH99773.1]
  EYF70_08490 [QBI00879.1]
  EYF70_21125 [QBI05190.1]
  EYF70_14815 [QBI01982.1]
  EYF70_13285 [QBI05024.1]
  EYF70_14730 [QBI05049.1]
  EYF70_16710 [QBI02298.1]
  EYF70_15180 [QBI02047.1]
GH43+GH35
  EYF70_08515 [QBI00884.1]
GH43+GH43
  EYF70_11560 [QBI01418.1]
GH51
  EYF70_13310 [QBI01716.1]
  EYF70_08900 [QBI00950.1]
  EYF70_13275 [QBI01711.1]
GH53
  EYF70_28490 [QBI04314.1]
GH55
  EYF70_16285 [QBI02233.1]
  EYF70_17295 [QBI02401.1]
GH62
  EYF70_13270 [QBI05023.1]
GH65
  EYF70_27685 [QBI04179.1]
GH67
  EYF70_21100 [QBI05189.1]
GH73
  EYF70_04475 (FlgJ) [QBI00187.1]
  EYF70_09565 [QBI04940.1]
GH74
  EYF70_08580 [QBI00897.1]
GH78
  EYF70_14985 [QBI05055.1]
GH88
  EYF70_16980 [QBI05106.1]
GH94
  EYF70_21255 [QBI03079.1]
  EYF70_30910 [QBI05388.1]
GH95
  EYF70_08585 [QBI00898.1]
  EYF70_19460 [QBI05147.1]
  EYF70_16215 [QBI05083.1]
GH97
  EYF70_08895 [QBI00949.1]
  EYF70_10390 [QBI04965.1]
GH102
  EYF70_25035 [QBI03719.1]
GH103
  EYF70_21235 (MltB) [QBI03075.1]
GH105
  EYF70_00655 [QBH99511.1]
  EYF70_08485 [QBI00878.1]
  EYF70_22685 [QBI05226.1]
  EYF70_23110 [QBI03391.1]
  EYF70_22720 [QBI03324.1]
  EYF70_08650 [QBI04916.1]
GH106
  EYF70_09425 [QBI01042.1]
  EYF70_18250 [QBI02566.1]
GH115
  EYF70_11650 [QBI01433.1]
  EYF70_21120 [QBI03059.1]
  EYF70_16915 [QBI05104.1]
GH116+CBM6
  EYF70_13765 [QBI01799.1]
GH144
  EYF70_21285 [QBI03084.1]
GH146
  EYF70_08915 [QBI00953.1]
GH154
  EYF70_08655 [QBI00911.1]
GHnc
  EYF70_07800 [QBI00763.1]
  EYF70_13095 (MltG) [QBI01678.1]
GT1
  EYF70_09885 [QBI01115.1]
  EYF70_04950 [QBI00273.1]
  EYF70_12380 [QBI01558.1]
  EYF70_25690 [QBI03827.1]
GT2
  EYF70_02990 [QBH99922.1]
  EYF70_05595 [QBI00386.1]
  EYF70_03105 [QBH99943.1]
  EYF70_03005 [QBH99925.1]
  EYF70_04380 [QBI00169.1]
  EYF70_04375 [QBI00168.1]
  EYF70_03155 [QBH99952.1]
  EYF70_27400 [QBI04127.1]
  EYF70_28000 [QBI04235.1]
  EYF70_27865 [QBI04210.1]
  EYF70_27860 [QBI04209.1]
  EYF70_20915 [QBI03024.1]
GT2+GT4
  EYF70_12785 [QBI05015.1]
GT4
  EYF70_01235 [QBH99620.1]
  EYF70_04360 [QBI00165.1]
  EYF70_12795 [QBI01624.1]
  EYF70_12315 (fragment) [QBI01546.1]
  EYF70_04370 [QBI00167.1]
  EYF70_10615 [QBI01240.1]
  EYF70_01230 [QBH99619.1]
  EYF70_20910 [QBI03023.1]
  EYF70_27760 [QBI05328.1]
  EYF70_20830 [QBI05180.1]
  EYF70_27755 (fragment) [QBI04191.1]
  EYF70_26370 [QBI03945.1]
  EYF70_17960 [QBI02514.1]
  EYF70_27770 [QBI04193.1]
GT4+GT4+GT4
  EYF70_03015 [QBH99927.1]
GT9
  EYF70_10620 [QBI01241.1]
  EYF70_02375 (WaaC) [QBH99815.1]
  EYF70_03165 (WaaF) [QBI04810.1]
GT14
  EYF70_21795 [QBI03172.1]
GT19
  EYF70_10160 (LpxB) [QBI01166.1]
GT20
  EYF70_10185 (GgpS) [QBI01171.1]
GT28
  EYF70_23705 (MurG) [QBI03493.1]
GT30
  EYF70_02380 [QBI04794.1]
GT41
  EYF70_30370 [QBI04653.1]
GT41+GT2
  EYF70_30270 [QBI04634.1]
GT51
  EYF70_14200 [QBI01875.1]
  EYF70_02235 [QBH99789.1]
  EYF70_26595 [QBI03984.1]
  EYF70_06080 (PbpC) [QBI04863.1]
GT84+GH189+GH94
  EYF70_26970 [QBI05318.1]
GT104
  EYF70_07430 (EarP) [QBI00701.1]
GT119
  EYF70_24685 (RodA) [QBI03670.1]
  EYF70_23710 (FtsW) [QBI03494.1]
GT121
  EYF70_03160 [QBH99953.1]
  EYF70_12780 [QBI05014.1]
  EYF70_27745 [QBI04190.1]
GTnc
  EYF70_02520 [QBH99840.1]
  EYF70_03145 [QBH99950.1]
  EYF70_27930 [QBI05333.1]
  EYF70_27780 [QBI04195.1]
  EYF70_30290 (PseG) [QBI04638.1]
PL1
  EYF70_00350 [QBH99456.1]
PL1+CE8
  EYF70_16920 [QBI02333.1]
PL8
  EYF70_16965 [QBI02341.1]
PL10
  EYF70_16200 (PelA) [QBI02220.1]
PL11
  EYF70_22690 [QBI05227.1]
  EYF70_14570 [QBI01940.1]
PL15
  EYF70_20845 [QBI05181.1]
PL26
  EYF70_14750 [QBI01970.1]
PL42
  EYF70_08645 [QBI00910.1]
PLnc
  EYF70_01515 [QBH99664.1]
CE2
  EYF70_06600 [QBI00563.1]
CE4
  EYF70_11290 (PuuE) [QBI01367.1]
CE7
  EYF70_13515 [QBI01755.1]
CE8
  EYF70_02510 [QBH99839.1]
  EYF70_08500 [QBI00881.1]
  EYF70_16580 [QBI05096.1]
CE9
  EYF70_21650 (NagA) [QBI03147.1]
CE11
  EYF70_23650 [QBI03483.1]
CE12
  EYF70_08480 [QBI00877.1]
  EYF70_02505 [QBH99838.1]
  EYF70_17720 [QBI05118.1]
  EYF70_22670 [QBI03317.1]
  EYF70_18455 [QBI02604.1]
CE12+CE12
  EYF70_22695 [QBI03320.1]
CBM10+GH26
  EYF70_02975 [QBH99920.1]
CBM13
  EYF70_19835 [QBI02845.1]
CBM32
  EYF70_21265 [QBI03081.1]
CBM41+CBM48+GH13
  EYF70_10605 [QBI01238.1]
CBM48+GH13
  EYF70_03680 [QBI04821.1]
CBM50
  EYF70_06060 [QBI00467.1]
  EYF70_24565 [QBI03650.1]
CBM88+GH5+CBM15
  EYF70_13290 [QBI01712.1]